L-tryptophan biosynthesis in Chryseobacterium carnipullorum

Class: Amino-acid biosynthesis. Proteins placed by automatic annotation (unreviewed entries).

Sub-pathway: L-tryptophan from chorismate
Step 2 of 5: anthranilate phosphoribosyltransferase (EC 2.4.2.18). Genes: trpD (EG346_22920, A0A376E543)
  N-(5-phospho-beta-D-ribosyl)anthranilate + diphosphate = 5-phospho-alpha-D-ribose 1-diphosphate + anthranilate [RHEA:11768]
Step 3 of 5: phosphoribosylanthranilate isomerase (EC 5.3.1.24). Genes: trpF (EG346_22930, A0A376E4T0)
  N-(5-phospho-beta-D-ribosyl)anthranilate = 1-(2-carboxyphenylamino)-1-deoxy-D-ribulose 5-phosphate [RHEA:21540]
Step 4 of 5: indole-3-glycerol-phosphate synthase (EC 4.1.1.48). Genes: trpC (EG346_22925, A0A376E5X8)
  1-(2-carboxyphenylamino)-1-deoxy-D-ribulose 5-phosphate + H(+) = (1S,2R)-1-C-(indol-3-yl)glycerol 3-phosphate + CO2 + H2O [RHEA:23476]
Step 5 of 5: tryptophan synthase (EC 4.2.1.20). Genes: trpA (EG346_22945, A0A1M7K2J3), trpB (EG346_22940, A0A376E6F9)
  (1S,2R)-1-C-(indol-3-yl)glycerol 3-phosphate + L-serine = D-glyceraldehyde 3-phosphate + L-tryptophan + H2O [RHEA:10532]
